# RNA processing > pre-RNA splicing > U2-type-intron-specific major spliceosome > U6-associated LSm accessory ribonucleoprotein complex > component LSm1

Organism: Arabidopsis thaliana
Source: MapMan bin assignment (MapMan store resource 532)

Genes assigned to this bin (2):
- LSM1A (Small nuclear ribonucleoprotein family protein)
- LSM1B (Small nuclear ribonucleoprotein family protein)

Identifier: 16.1.1.7.1
Parent bin: RNA processing > pre-RNA splicing > U2-type-intron-specific major spliceosome > U6-associated LSm accessory ribonucleoprotein complex
